EMBL GEMs Ventosimonas gracilis CV58: Phosphate and sulfur
Organism: Ventosimonas gracilis CV58
3 reactions and 1 gene.
The model file names no subsystems; reactions are grouped by the subsystem or pathway that their identifiers have in BiGG, VMH, KEGG or MetaCyc, so a group may be only a fragment of its pathway.

reaction | equation | compartment | EC | gene rule | PMID
FmnRD dependent monooxygenase  methanesulfonate | Methanesulfonate + O2 + Flavin mononucleotide reduced → Formaldehyde + FMN + H+ + H2O + Sulfite | cytosol | - | WP_068388902.1 | -
FMN dependent monooxygenase  hexanesulfonate | O2 + Flavin mononucleotide reduced + Hexanesulfonate → FMN + H+ + H2O + Sulfite + Hexanal | cytosol | - | WP_068388902.1 | -
FMN dependent monooxygenase  taurine | O2 + Taurine + Flavin mononucleotide reduced → FMN + H+ + H2O + Sulfite + Aminoacetaldehyde | cytosol | - | WP_068388902.1 | -